Nicotinate and nicotinamide metabolism - Anaerostipes rhamnosivorans
KEGG pathway arf00760
Organism: Anaerostipes rhamnosivorans (Prokaryotes > Bacteria > Clostridia > Anaerostipes)
Genes are placed on KEGG's reference pathway by orthology. The organism may not use every step.
Class: Metabolism > Metabolism of cofactors and vitamins

## NAD biosynthesis, aspartate => quinolinate => NAD (module M00115, complete in this genome)
1) L-Aspartate => Iminoaspartate. L-Aspartate + Oxygen <=> Iminoaspartate + Hydrogen peroxide (R00481, EC 1.4.3.16). Catalysed by L-aspartate oxidase: AR1Y2_3000.
2) Iminoaspartate => Quinolinate. Quinolinate + 2 H2O + Orthophosphate <=> Iminoaspartate + Glycerone phosphate (R04292, EC 2.5.1.72). Catalysed by quinolinate synthase: AR1Y2_3001.
3) Quinolinate => Nicotinate D-ribonucleotide. Nicotinate D-ribonucleotide + Diphosphate + CO2 <=> Quinolinate + 5-Phospho-alpha-D-ribose 1-diphosphate (R03348, EC 2.4.2.19). Catalysed by nicotinate-nucleotide pyrophosphorylase (carboxylating): AR1Y2_2999.
4) Nicotinate D-ribonucleotide <=> Deamino-NAD+. ATP + Nicotinate D-ribonucleotide <=> Diphosphate + Deamino-NAD+ (R03005, EC 2.7.7.18). Catalysed by nicotinate-nucleotide adenylyltransferase: AR1Y2_2114.
5) Deamino-NAD+ => NAD+. ATP + Deamino-NAD+ + L-Glutamine + H2O <=> AMP + Diphosphate + NAD+ + L-Glutamate (R00257, EC 6.3.5.1). Catalysed by NAD+ synthase (glutamine-hydrolysing): AR1Y2_2796.

## Further reactions
Succinate semialdehyde => Succinate. Succinate semialdehyde + NAD+ + H2O <=> Succinate + NADH + H+ (R00713, EC 1.2.1.16). Catalysed by succinate-semialdehyde dehydrogenase / glutarate-semialdehyde dehydrogenase: AR1Y2_1752.
Succinate semialdehyde => Succinate. Succinate semialdehyde + NADP+ + H2O <=> Succinate + NADPH + H+ (R00714, EC 1.2.1.16, 1.2.1.79). Catalysed by succinate-semialdehyde dehydrogenase / glutarate-semialdehyde dehydrogenase: AR1Y2_1752.
Nicotinate D-ribonucleotide <=> Nicotinate. Nicotinate D-ribonucleotide + Diphosphate + ADP + Orthophosphate <=> Nicotinate + 5-Phospho-alpha-D-ribose 1-diphosphate + ATP + H2O + H+ (R01724, EC 6.3.4.21). Catalysed by nicotinate phosphoribosyltransferase: AR1Y2_3271.
Nicotinate D-ribonucleoside <=> Nicotinate. Nicotinate D-ribonucleoside + Orthophosphate <=> Nicotinate + alpha-D-Ribose 1-phosphate + H+ (R02295, EC 2.4.2.1). Catalysed by purine-nucleoside phosphorylase: AR1Y2_1829.
Deamino-NAD+ => Nicotinate D-ribonucleotide. Deamino-NAD+ + H2O <=> AMP + Nicotinate D-ribonucleotide (R03004, EC 3.6.1.9). Catalysed by nucleoside triphosphate diphosphatase: AR1Y2_0359.
Nicotinamide => Nicotinate. Nicotinamide + H2O <=> Nicotinate + Ammonia (R01268, EC 3.5.1.19). Catalysed by nicotinamidase/pyrazinamidase: AR1Y2_0042.
NAD+ => Nicotinamide D-ribonucleotide. NAD+ + H2O <=> AMP + Nicotinamide D-ribonucleotide (R00103, EC 3.6.1.9). Catalysed by nucleoside triphosphate diphosphatase: AR1Y2_0359.
Nicotinamide D-ribonucleotide <=> NAD+. ATP + Nicotinamide D-ribonucleotide <=> Diphosphate + NAD+ (R00137, EC 2.7.7.18). Catalysed by nicotinate-nucleotide adenylyltransferase: AR1Y2_2114.
NAD+ => NADP+. ATP + NAD+ <=> ADP + NADP+ (R00104, EC 2.7.1.23). Catalysed by NAD+ kinase: AR1Y2_1589.
NAD+ => Nicotinamide. NAD+ + Histone N6-acetyl-L-lysine + H2O <=> Nicotinamide + Histone-L-lysine + O-Acetyl-ADP-ribose + H+ (R10633, EC 2.3.1.286). Catalysed by NAD-dependent protein deacetylase/lipoamidase: AR1Y2_0787.
NAD+ => Nicotinamide. NAD+ + Protein N6-acetyl-L-lysine + H2O <=> Nicotinamide + Protein lysine + O-Acetyl-ADP-ribose + H+ (R10634, EC 2.3.1.286). Catalysed by NAD-dependent protein deacetylase/lipoamidase: AR1Y2_0787.
Nicotinamide-beta-riboside <=> Nicotinamide. Nicotinamide-beta-riboside + Orthophosphate <=> Nicotinamide + alpha-D-Ribose 1-phosphate (R02294, EC 2.4.2.1). Catalysed by purine-nucleoside phosphorylase: AR1Y2_1829.

## Modules complete in this genome
NAD biosynthesis, aspartate => quinolinate => NAD (M00115)
